Organism: Beta vulgaris subsp. vulgaris
Source: MapMan bin assignment (MapMan store resource 534)

Genes assigned to this bin (1):
- bv3_068330_opaq

MapMan bin: RNA biosynthesis > transcriptional regulation > transcriptional repression > PPD-KIX repressor complex > component PEAPOD
Identifier: 15.5.51.7.1
Parent bin: RNA biosynthesis > transcriptional regulation > transcriptional repression > PPD-KIX repressor complex
